Organism: Sandaracinobacter neustonicus. Proteins placed by automatic annotation (unreviewed entries).

Sub-pathway: glutaryl-CoA from L-lysine
Step 6 of 6: dihydrolipoyllysine-residue succinyltransferase (EC 2.3.1.61). Genes: odhB (FJQ54_09785, A0A501XLJ6)
  N(6)-[(R)-dihydrolipoyl]-L-lysyl-[protein] + succinyl-CoA = N(6)-[(R)-S(8)-succinyldihydrolipoyl]-L-lysyl-[protein] + CoA [RHEA:15213]

Pathway: L-lysine degradation via saccharopine pathway (amino-acid degradation) in Sandaracinobacter neustonicus.
